Pathway: Pinene, camphor and geraniol degradation - Metallosphaera javensis
KEGG pathway mjn00907
Organism: Metallosphaera javensis (Prokaryotes > Archaea > Thermoproteota > Metallosphaera)
Genes are placed on KEGG's reference pathway by orthology. The organism may not use every step.
Class: Metabolism > Metabolism of terpenoids and polyketides

[Reactions]
* 7-Methyl-3-oxo-6-octenoyl-CoA => 5-Methylhex-4-enoyl-CoA. 7-Methyl-3-oxo-6-octenoyl-CoA + CoA <=> 5-Methylhex-4-enoyl-CoA + Acetyl-CoA (R08091, EC 2.3.1.16). Catalysed by acetyl-CoA acyltransferase: MjAS7_2344.
* (2E)-5-Methylhexa-2,4-dienoyl-CoA => 3-Hydroxy-5-methylhex-4-enoyl-CoA. (2E)-5-Methylhexa-2,4-dienoyl-CoA + H2O <=> 3-Hydroxy-5-methylhex-4-enoyl-CoA (R08093, EC 4.2.1.17). Catalysed by enoyl-CoA hydratase: MjAS7_1064.
* 5-Methyl-3-oxo-4-hexenoyl-CoA => 3-Methylcrotonyl-CoA. 5-Methyl-3-oxo-4-hexenoyl-CoA + CoA <=> 3-Methylcrotonyl-CoA + Acetyl-CoA (R08095, EC 2.3.1.16). Catalysed by acetyl-CoA acyltransferase: MjAS7_2344.
* cis-2-Methyl-5-isopropylhexa-2,5-dienoyl-CoA => 3-Hydroxy-2,6-dimethyl-5-methylene-heptanoyl-CoA. cis-2-Methyl-5-isopropylhexa-2,5-dienoyl-CoA + H2O <=> 3-Hydroxy-2,6-dimethyl-5-methylene-heptanoyl-CoA (R06411, EC 4.2.1.17). Catalysed by enoyl-CoA hydratase: MjAS7_1064.
* trans-2-Methyl-5-isopropylhexa-2,5-dienoyl-CoA => 3-Hydroxy-2,6-dimethyl-5-methylene-heptanoyl-CoA. trans-2-Methyl-5-isopropylhexa-2,5-dienoyl-CoA + H2O <=> 3-Hydroxy-2,6-dimethyl-5-methylene-heptanoyl-CoA (R06412, EC 4.2.1.17). Catalysed by enoyl-CoA hydratase: MjAS7_1064.
